A KEGG organism pathway
Organism: Triticum dicoccoides (wild emmer wheat) (Eukaryotes > Plants > Monocots > Grass family)
Projected from a reference pathway through KEGG orthologs, so not all of it need apply to this organism.

## Reaction sequence 1
Step 1: Nitrate => Nitrite. Nitrite + NAD+ + H2O <=> Nitrate + NADH + H+ (R00794, EC 1.7.1.1, 1.7.1.2). Catalysed by nitrate reductase (NAD(P)H): 119318041, 119319271, 119325320, 119333024, 119342786. Alternatively: Nitrite + NADP+ + H2O <=> Nitrate + NADPH + H+ (R00796, EC 1.7.1.2, 1.7.1.3). Catalysed by nitrate reductase (NAD(P)H): 119318041, 119319271, 119325320, 119333024, 119342786.
Step 2: Nitrite => Ammonia. Ammonia + 2 H2O + 6 Oxidized ferredoxin <=> Nitrite + 6 Reduced ferredoxin + 6 H+ (R00790, EC 1.7.7.1). Catalysed by ferredoxin-nitrite reductase: 119318095, 119322935.

## Further reactions
  Ammonia => L-Glutamine. ATP + L-Glutamate + Ammonia <=> ADP + Orthophosphate + L-Glutamine (R00253, EC 6.3.1.2). Catalysed by glutamine synthetase: 119284976, 119286889, 119291157, 119294823, 119317792, 119326067, 119356747, 119365980.
  L-Glutamine => L-Glutamate. 2 L-Glutamate + 2 Oxidized ferredoxin <=> L-Glutamine + 2-Oxoglutarate + 2 Reduced ferredoxin + 2 H+ (R00021, EC 1.4.7.1). Catalysed by glutamate synthase (ferredoxin): 119353479, 119362636.
  L-Glutamate <=> Ammonia. L-Glutamate + NAD+ + H2O <=> 2-Oxoglutarate + Ammonia + NADH + H+ (R00243, EC 1.4.1.3). Catalysed by glutamate dehydrogenase (NAD(P)+): 119303507, 119312163, 119335274, 119355942, 119365085.
  L-Glutamate <=> Ammonia. L-Glutamate + NADP+ + H2O <=> 2-Oxoglutarate + Ammonia + NADPH + H+ (R00248, EC 1.4.1.3, 1.4.1.4). Catalysed by glutamate dehydrogenase (NAD(P)+): 119303507, 119312163, 119335274, 119355942, 119365085; glutamate dehydrogenase (NADP+): 119268182, 119275999.
  L-Glutamine => L-Glutamate. 2 L-Glutamate + NAD+ <=> L-Glutamine + 2-Oxoglutarate + NADH + H+ (R00093, EC 1.4.1.14). Catalysed by glutamate synthase (NADH): 119268802, 119279609.
  CO2 => HCO3-. HCO3- + H+ <=> CO2 + H2O (R10092, EC 4.2.1.1). Catalysed by carbonic anhydrase: 119268469, 119268472, 119276361, 119281351, 119301878, 119310235, 119330219, 119330221, 119333816, 119337474, 119337475; carbonic anhydrase: 119286300, 119287798, 119287799, 119287801, 119289615, 119289617, 119295366, 119295472, 119297426, 119297582, 119299734, 119305658, 119305828, 119309800, 119314287, 119327927, 119330979, 119331118, 119331603, 119333631, 119333930, 119334340, 119335455, 119335551, 119337987, 119339073, 119339400, 119345312, 119346898, 119346899, 119355088, 119364215.
  HCO3- + Cyanate => Carbamate. Cyanate + H+ + HCO3- <=> CO2 + Carbamate (R03546, EC 4.2.1.104). Catalysed by cyanate lyase: 119288506, 119293960, 119321056.
  Formamide => Ammonia + Formate. Formamide + H2O <=> Formate + Ammonia (R00524, EC 3.5.1.49). Catalysed by formamidase: 119269106, 119277094, 119318382, 119323840.

## Other genes on the map
  119268698: high-affinity nitrate transporter 2.3 [K02575]
  119276620: high-affinity nitrate transporter 2.3-like [K02575]
  119300151: high-affinity nitrate transporter 2.3-like [K02575]
  119314648: high-affinity nitrate transporter 2.1-like [K02575]
  119314649: high-affinity nitrate transporter 2.1-like [K02575]
  119314835: high-affinity nitrate transporter 2.1-like [K02575]
  119318869: high-affinity nitrate transporter 2.1-like [K02575]
  119318902: high-affinity nitrate transporter 2.1-like [K02575]
  119318948: high-affinity nitrate transporter 2.1-like [K02575]
  119318962: high-affinity nitrate transporter 2.1-like [K02575]
  119318963: high-affinity nitrate transporter 2.1-like [K02575]
  119319421: high-affinity nitrate transporter 2.1-like [K02575]
  119319432: high-affinity nitrate transporter 2.1-like [K02575]
  119319433: high-affinity nitrate transporter 2.1-like [K02575]
  119320227: high-affinity nitrate transporter 2.1-like [K02575]
  119320454: high-affinity nitrate transporter 2.1-like [K02575]
  119320629: high-affinity nitrate transporter 2.1-like [K02575]
  119324675: high-affinity nitrate transporter 2.1-like [K02575]
  119325017: high-affinity nitrate transporter 2.1-like [K02575]
  119325165: high-affinity nitrate transporter 2.1-like [K02575]
  119325166: high-affinity nitrate transporter 2.1-like [K02575]
  119325239: high-affinity nitrate transporter 2.1-like [K02575]
  119325471: high-affinity nitrate transporter 2.1-like [K02575]
  119325484: high-affinity nitrate transporter 2.1-like [K02575]
  119325486: high-affinity nitrate transporter 2.1-like [K02575]
  119326007: high-affinity nitrate transporter 2.1-like [K02575]
  119326060: high-affinity nitrate transporter 2.1-like [K02575]
  119333736: probable high-affinity nitrate transporter 2.4 [K02575]
  119339166: probable high-affinity nitrate transporter 2.4 [K02575]
  119358826: high-affinity nitrate transporter 2.1-like [K02575]
  119367121: high-affinity nitrate transporter 2.1-like [K02575]

## Compounds on the reference map, across all species
Oxygen; CO2; Ammonia; L-Glutamate; Formate; L-Glutamine; Nitrite; Carbamoyl phosphate; Hydroxylamine; Nitrate; HCO3-; Formamide; Nitric oxide; Nitrogen; Nitrile; Nitrous oxide; Cyanate; Carbamate; Hydrazine; Nitroalkane

The pathway described above: Nitrogen metabolism - Triticum dicoccoides (wild emmer wheat)
KEGG pathway tdc00910
Class: Metabolism > Energy metabolism

The biological process of the nitrogen cycle is a complex interplay among different microorganisms catalyzing different reactions, where nitrogen is found in various oxidation states ranging from +5 in nitrate to -3 in ammonia. The core nitrogen cycle involves four reduction pathways and two oxidation pathways. Nitrogen fixation is the process of reducing atmospheric molecular nitrogen to ammonia, a biologically useful reduced form incorporated into amino acids and other vital compounds. The ability of fixing atmospheric nitrogen by the nitrogenase enzyme complex is present in restricted prokaryotes (diazotrophs). The other reduction pathways are assimilatory nitrate reduction and dissimilatory nitrate reduction both for conversion to ammonia, and denitrification. Denitrification is a respiration in which nitrate or nitrite is reduced as a terminal electron acceptor under low oxygen or anoxic conditions, producing gaseous nitrogen compounds (N2, NO and N2O) to the atmosphere. The two oxidation pathways are nitrification and anaerobic ammonium oxidation (anammox). Nitrification is the oxidation of ammonia (NH3) with oxygen into nitrite followed by the oxidation of nitrite into nitrate. The first step is performed by ammonia-oxidizing microorganisms (e.g., Nitrosomonas and Nitrosococcus) and the second step by nitrite-oxidizing microorganisms (e.g., Nitrobacter). Anammox is a biochemical process of oxidizing ammonium (NH4+) into dinitrogen gas (N2) using nitrite as an electron acceptor. It occurs in the anammoxosome, a membrane bound compartment inside the cytoplasm, of anammox bacteria (e.g., Planctomycetes).

## Modules complete in this genome
  Assimilatory nitrate reduction, nitrate => ammonia (M00531)

## Related pathways
  Arginine biosynthesis; Alanine, aspartate and glutamate metabolism; Cyanoamino acid metabolism; Glyoxylate and dicarboxylate metabolism
